A KEGG organism pathway
Organism: Cylindrospermopsis curvispora (Prokaryotes > Bacteria > Cyanobacteriota > Raphidiopsis)
The steps and any description are KEGG's general ones. This genome's genes are matched to them by orthology.
Only part of this genome's gene assignments is listed here.

[Reactions]
* 5-Fluoromuconolactone => 2-Maleylacetate. 5-Fluoromuconolactone + H2O <=> 2-Maleylacetate + Hydrofluoric acid (R08120, EC 3.1.1.45). Catalysed by carboxymethylenebutenolidase: IAR63_11740.
* 4-Fluoromuconolactone => 2-Maleylacetate. 4-Fluoromuconolactone + H2O <=> 2-Maleylacetate + Hydrofluoric acid (R08121, EC 3.1.1.45). Catalysed by carboxymethylenebutenolidase: IAR63_11740.

The pathway described above: Fluorobenzoate degradation - Cylindrospermopsis curvispora
KEGG pathway ccur00364
Class: Metabolism > Xenobiotics biodegradation and metabolism
